EMBL GEMs Photobacterium gaetbulicola Gung47: Folate Metabolism
Organism: Photobacterium gaetbulicola Gung47
11 reactions and 8 genes.
The model file names no subsystems; reactions are grouped by the subsystem or pathway that their identifiers have in BiGG, VMH, KEGG or MetaCyc, so a group may be only a fragment of its pathway.

1. Alkaline phosphatase  Dihydroneopterin (AKP1), EC 3.1.3.1
   2-Amino-4-hydroxy-6-(erythro-1,2,3-trihydroxypropyl)dihydropteridine triphosphate + 3 H2O → Dihydroneopterin + 2 H+ + 3 Phosphate  (cytosol)
   Genes: WP_082060521.1

2. Glycolaldehyde dehydrogenase (GCALDD), EC 1.2.1.21
   Glycolaldehyde + H2O + NAD+ → Glycolate + 2 H+ + NADH  (cytosol)

3. Methylenetetrahydrofolate dehydrogenase (NADP) (MTHFD), EC 1.5.1.5
   5,10-Methylenetetrahydrofolate + NADP+ ⇌ 5,10-Methenyltetrahydrofolate + NADPH  (cytosol)
   Genes: WP_044622679.1 or WP_044623444.1 or WP_044623907.1

4. Methenyltetrahydrofolate cyclohydrolase (MTHFC), EC 3.5.4.9
   H2O + 5,10-Methenyltetrahydrofolate ⇌ 10-Formyltetrahydrofolate + H+  (cytosol)
   Genes: WP_044622679.1 or WP_044623444.1 or WP_044623907.1

5. Formyltetrahydrofolate deformylase (FTHFD), EC 3.5.1.10
   10-Formyltetrahydrofolate + H2O → Formate + H+ + 5,6,7,8-Tetrahydrofolate  (cytosol)
   Genes: WP_044622806.1

6. Formate-tetrahydrofolate ligase (FTHFLi), EC 6.3.4.3
   ATP + Formate + 5,6,7,8-Tetrahydrofolate → 10-Formyltetrahydrofolate + ADP + Phosphate  (cytosol)
   Genes: WP_044622679.1

7. Tetrahydrofolate aminomethyltransferase (THFAT), EC 2.1.2.10
   H2O + 5,10-Methenyltetrahydrofolate → 5-Formyltetrahydrofolate + H+  (cytosol)
   Genes: WP_044624076.1

8. Aminomethyltransferase (FOMETRi), EC 2.1.2.10
   5-Formyltetrahydrofolate + H+ → H2O + 5,10-Methenyltetrahydrofolate  (cytosol)
   Genes: WP_044622499.1

9. Methylenetetrahydrofolate dehydrogenase  NAD (MTHFD2i), EC 1.5.1.15
   5,10-Methylenetetrahydrofolate + NAD+ → 5,10-Methenyltetrahydrofolate + NADH  (cytosol)
   Genes: WP_044623444.1

10. 5,10-methylenetetrahydrofolate reductase (NADH) (MTHFR2), EC 1.5.1.20
   2 H+ + 5,10-Methylenetetrahydrofolate + NADH → 5-Methyltetrahydrofolate + NAD+  (cytosol)
   Genes: WP_044622355.1

11. 5,10-methylenetetrahydrofolate reductase (NADH) (MTHFR2_1), EC 1.5.1.20
   H+ + 5,10-Methylenetetrahydrofolate + NADH → 5-Methyltetrahydrofolate + NAD+  (cytosol)
   Genes: WP_044622355.1